EMBL GEMs Paenibacillus catalpae CGMCC 1 10784: Murein Recycling
Organism: Paenibacillus catalpae CGMCC 1 10784
10 reactions and 8 genes.
The model file names no subsystems; reactions are grouped by the subsystem or pathway that their identifiers have in BiGG, VMH, KEGG or MetaCyc, so a group may be only a fragment of its pathway.

- H2O + Two disacharide linked murein units, tetrapeptide corsslinked tetrapeptide (A2pm->D-ala) (middle of chain) => Two linked disacharide tetrapeptide murein units (uncrosslinked, middle of chain) in the periplasm. Murein D,D-endopeptidase (murein4px4p) (periplasm), no gene assigned.
- Two linked disacharide tetrapeptide murein units (uncrosslinked, middle of chain) => 2 N-Acetyl-D-glucosamine(anhydrous)N-Acetylmuramyl-tetrapeptide in the periplasm. Murein lytic transglycosylase (murein4p4p) (periplasm), encoded by WP_091180669.1 or WP_091187902.1.
- N-Acetyl-D-glucosamine(anhydrous)N-Acetylmuramyl-tetrapeptide + H2O => L-alanine-D-glutamate-meso-2,6-diaminoheptanedioate-D-alanine + N-Acetyl-D-glucosamine(anhydrous)N-Acetylmuramic acid in the periplasm. N-Acetyl-D-glucosamine(anhydrous)N-Acetylmuramyl-tetrapeptide amidase (periplasm), encoded by WP_091190039.1.
- H2O + Two disacharide linked murein units, pentapeptide corsslinked tripeptide (A2pm->A2pm) (middle of chain) => Two linked disacharide pentapeptide and tripeptide murein units (uncrosslinked, middle of chain) in the periplasm. Murein L,D-endopeptidase (murein5px3p) (periplasm), encoded by WP_091181703.1 or WP_091189348.1 or WP_091190038.1.
- Two linked disacharide tetrapeptide and tripeptide murein units (uncrosslinked, middle of chain) => N-Acetyl-D-glucosamine(anhydrous)N-Acetylmuramyl-tripeptide + N-Acetyl-D-glucosamine(anhydrous)N-Acetylmuramyl-tetrapeptide in the periplasm. Murein lytic transglycosylase (murein4p3p) (periplasm), encoded by WP_091180669.1 or WP_091187902.1.
- N-Acetyl-D-glucosamine(anhydrous)N-Acetylmuramyl-tripeptide + H2O => L-alanine-D-glutamate-meso-2,6-diaminoheptanedioate + N-Acetyl-D-glucosamine(anhydrous)N-Acetylmuramic acid in the periplasm. N-Acetyl-D-glucosamine(anhydrous)N-Acetylmuramyl-tripeptide amidase (periplasm), encoded by WP_091190039.1.
- ATP [cytosol] + H2O [cytosol] + L-alanine-D-glutamate-meso-2,6-diaminoheptanedioate [periplasm] => L-alanine-D-glutamate-meso-2,6-diaminoheptanedioate [cytosol] + ADP [cytosol] + H+ [cytosol] + Phosphate [cytosol]. Tripeptide (LalaDgluMdap) transport via ABC system (periplasm), no gene assigned.
- L-alanine-D-glutamate-meso-2,6-diaminoheptanedioate + H2O => Meso-2,6-Diaminoheptanedioate + L-alanine-D-glutamate in the cytosol. L-alanyl-gamma-D-glutamyl-meso-diaminopimelate hydrolase, encoded by WP_091188723.1.
- L-alanine-D-glutamate <=> L-alanine-L-glutamate in the cytosol. L-alanyl-gamma-glutamate epimerase (EC 5.1.1.20), no gene assigned.
- L-alanine-L-glutamate + H2O => L-Alanine + L-Glutamate in the cytosol. L-alanyl-gamma-L-glutamate peptidase (EC 3.4.13.18), encoded by WP_091188939.1.

Genes: WP_091190039.1, WP_091188723.1, WP_091188939.1, WP_091181703.1, WP_091189348.1, WP_091190038.1, WP_091180669.1, WP_091187902.1